A KEGG organism pathway
Organism: Chromobacterium paludis (Prokaryotes > Bacteria > Betaproteobacteria > Chromobacterium)
Genes are placed on KEGG's reference pathway by orthology. The organism may not use every step.

[Reactions]
3-Oxo-OPC8-CoA => OPC6-CoA. OPC6-CoA + Acetyl-CoA <=> CoA + 3-Oxo-OPC8-CoA (R07891, EC 2.3.1.16). Catalysed by acetyl-CoA acyltransferase: FYK34_05445.
3-Oxo-OPC6-CoA => OPC4-CoA. OPC4-CoA + Acetyl-CoA <=> CoA + 3-Oxo-OPC6-CoA (R07895, EC 2.3.1.16). Catalysed by acetyl-CoA acyltransferase: FYK34_05445.
3-Oxo-OPC4-CoA => (+)-7-Isojasmonic acid CoA. (+)-7-Isojasmonic acid CoA + Acetyl-CoA <=> CoA + 3-Oxo-OPC4-CoA (R07899, EC 2.3.1.16). Catalysed by acetyl-CoA acyltransferase: FYK34_05445.

The pathway described above: alpha-Linolenic acid metabolism - Chromobacterium paludis
KEGG pathway chrm00592
Class: Metabolism > Lipid metabolism
